Acetyl-CoA biosynthesis in Actinoplanes philippinensis

Class: Metabolic intermediate biosynthesis. Proteins placed by automatic annotation (unreviewed entries).

Sub-pathway: acetyl-CoA from acetate
Step 1 of 2: acetate kinase (EC 2.7.2.1). Genes: ackA (SAMN05421541_111193, A0A1I2J1Y3)
  acetate + ATP = acetyl phosphate + ADP [RHEA:11352]
Step 2 of 2: phosphate acetyltransferase (EC 2.3.1.8). Genes: SAMN05421541_111192 (A0A1I2J216)
  acetyl-CoA + phosphate = acetyl phosphate + CoA [RHEA:19521]
